CDP-diacylglycerol biosynthesis in Elusimicrobium minutum Pei191

Class: Phospholipid metabolism. Proteins placed by automatic annotation (unreviewed entries).

Sub-pathway: CDP-diacylglycerol from sn-glycerol 3-phosphate
Step 3 of 3: phosphatidate cytidylyltransferase (EC 2.7.7.41). Genes: Emin_0691 (B2KCK0)
  a 1,2-diacyl-sn-glycero-3-phosphate + CTP + H(+) = a CDP-1,2-diacyl-sn-glycerol + diphosphate [RHEA:16229]
